MapMan bin: Solute transport > carrier-mediated transport > IT superfamily
Species: Prasinoderma coloniale
Database: MapMan bin assignment (PLAZA 5.0)
Identifier: 24.2.7
Parent bin: Solute transport > carrier-mediated transport
Child terms with annotated genes: Solute transport > carrier-mediated transport > IT superfamily > DASS family (3)

Solute transport > carrier-mediated transport > IT superfamily > DASS family (3):
PRCOL_00001596, PRCOL_00005925, PRCOL_00003401
